Malonyl-CoA biosynthesis in Thermodesulfovibrio aggregans

Class: Lipid metabolism. Proteins placed by automatic annotation (unreviewed entries).

Sub-pathway: malonyl-CoA from acetyl-CoA
Step 1 of 1: biotin carboxylase (EC 6.3.4.14). Genes: TAGGR_3151 (A0A0U9HRL9)
  N(6)-biotinyl-L-lysyl-[protein] + hydrogencarbonate + ATP = N(6)-carboxybiotinyl-L-lysyl-[protein] + ADP + phosphate + H(+) [RHEA:13501]
Step 1 of 1: acetyl-CoA carboxytransferase (EC 2.1.3.15). Genes: accA (TAGGR_1611, A0A0U9HMW7), accD (TAGGR_378, A0A0U9HYX9)
  N(6)-carboxybiotinyl-L-lysyl-[protein] + acetyl-CoA = N(6)-biotinyl-L-lysyl-[protein] + malonyl-CoA [RHEA:54728]

Not placed at a step:
Other members. Genes: TAGGR_1353 (A0A0U9HM24)
